# Peptidoglycan biosynthesis - Azonexus hydrophilus
KEGG pathway ahv00550
Organism: Azonexus hydrophilus (Prokaryotes > Bacteria > Betaproteobacteria > Azonexus)
The steps and any description are KEGG's general ones. This genome's genes are matched to them by orthology.
Class: Metabolism > Glycan biosynthesis and metabolism

Reactions:
- UDP-N-acetyl-alpha-D-glucosamine => UDP-N-acetyl-3-(1-carboxyvinyl)-D-glucosamine. Phosphoenolpyruvate + UDP-N-acetyl-alpha-D-glucosamine <=> UDP-N-acetyl-3-(1-carboxyvinyl)-D-glucosamine + Orthophosphate (R00660, EC 2.5.1.7). Catalysed by UDP-N-acetylglucosamine 1-carboxyvinyltransferase: murA (AADV58_15195).
- UDP-N-acetyl-3-(1-carboxyvinyl)-D-glucosamine => UDP-N-acetylmuramate. UDP-N-acetylmuramate + NAD+ <=> UDP-N-acetyl-3-(1-carboxyvinyl)-D-glucosamine + NADH + H+ (R03191, EC 1.3.1.98). Catalysed by UDP-N-acetylmuramate dehydrogenase: murB (AADV58_01390).
- UDP-N-acetylmuramate => UDP-N-acetylmuramoyl-L-alanine. ATP + UDP-N-acetylmuramate + L-Alanine <=> ADP + Orthophosphate + UDP-N-acetylmuramoyl-L-alanine (R03193, EC 6.3.2.8). Catalysed by UDP-N-acetylmuramate--alanine ligase: murC (AADV58_15670).
- UDP-N-acetylmuramoyl-L-alanine => UDP-N-acetylmuramoyl-L-alanyl-D-glutamate. ATP + UDP-N-acetylmuramoyl-L-alanine + D-Glutamate <=> ADP + Orthophosphate + UDP-N-acetylmuramoyl-L-alanyl-D-glutamate (R02783, EC 6.3.2.9). Catalysed by UDP-N-acetylmuramoylalanine--D-glutamate ligase: murD (AADV58_15685).
- UDP-N-acetylmuramoyl-L-alanyl-gamma-D-glutamyl-L-lysine + D-Alanyl-D-alanine => UDPMurNAc(oyl-L-Ala-D-gamma-Glu-L-Lys-D-Ala-D-Ala). ATP + UDP-N-acetylmuramoyl-L-alanyl-gamma-D-glutamyl-L-lysine + D-Alanyl-D-alanine <=> ADP + Orthophosphate + UDPMurNAc(oyl-L-Ala-D-gamma-Glu-L-Lys-D-Ala-D-Ala) (R04573, EC 6.3.2.10). Catalysed by UDP-N-acetylmuramoyl-tripeptide--D-alanyl-D-alanine ligase: murF (AADV58_15695).
- UDPMurNAc(oyl-L-Ala-D-gamma-Glu-L-Lys-D-Ala-D-Ala) + di-trans,poly-cis-Undecaprenyl phosphate => MurAc(oyl-L-Ala-D-gamma-Glu-L-Lys-D-Ala-D-Ala)-diphospho-undecaprenol. UDPMurNAc(oyl-L-Ala-D-gamma-Glu-L-Lys-D-Ala-D-Ala) + di-trans,poly-cis-Undecaprenyl phosphate <=> UMP + MurAc(oyl-L-Ala-D-gamma-Glu-L-Lys-D-Ala-D-Ala)-diphospho-undecaprenol (R05629, EC 2.7.8.13). Catalysed by phospho-N-acetylmuramoyl-pentapeptide-transferase: mraY (AADV58_15690).
- MurAc(oyl-L-Ala-D-gamma-Glu-L-Lys-D-Ala-D-Ala)-diphospho-undecaprenol => Undecaprenyl-diphospho-N-acetylmuramoyl-(N-acetylglucosamine)-L-alanyl-gamma-D-glutamyl-L-lysyl-D-alanyl-D-alanine. MurAc(oyl-L-Ala-D-gamma-Glu-L-Lys-D-Ala-D-Ala)-diphospho-undecaprenol + UDP-N-acetyl-alpha-D-glucosamine <=> Undecaprenyl-diphospho-N-acetylmuramoyl-(N-acetylglucosamine)-L-alanyl-gamma-D-glutamyl-L-lysyl-D-alanyl-D-alanine + UDP (R05662, EC 2.4.1.227). Catalysed by UDP-N-acetylglucosamine--N-acetylmuramyl-(pentapeptide) pyrophosphoryl-undecaprenol N-acetylglucosamine transferase: murG (AADV58_15675).
- UDP-N-acetylmuramoyl-L-alanyl-D-glutamate => UDP-N-acetylmuramoyl-L-alanyl-gamma-D-glutamyl-meso-2,6-diaminopimelate. ATP + UDP-N-acetylmuramoyl-L-alanyl-D-glutamate + meso-2,6-Diaminoheptanedioate <=> ADP + Orthophosphate + UDP-N-acetylmuramoyl-L-alanyl-gamma-D-glutamyl-meso-2,6-diaminopimelate (R02788, EC 6.3.2.13). Catalysed by UDP-N-acetylmuramoyl-L-alanyl-D-glutamate--2,6-diaminopimelate ligase: AADV58_15700.
- UDP-N-acetylmuramoyl-L-alanyl-gamma-D-glutamyl-meso-2,6-diaminopimelate + D-Alanyl-D-alanine => UDP-N-acetylmuramoyl-L-alanyl-D-glutamyl-6-carboxy-L-lysyl-D-alanyl-D-alanine. ATP + UDP-N-acetylmuramoyl-L-alanyl-gamma-D-glutamyl-meso-2,6-diaminopimelate + D-Alanyl-D-alanine <=> ADP + Orthophosphate + UDP-N-acetylmuramoyl-L-alanyl-D-glutamyl-6-carboxy-L-lysyl-D-alanyl-D-alanine (R04617, EC 6.3.2.10). Catalysed by UDP-N-acetylmuramoyl-tripeptide--D-alanyl-D-alanine ligase: murF.
- UDP-N-acetylmuramoyl-L-alanyl-D-glutamyl-6-carboxy-L-lysyl-D-alanyl-D-alanine + di-trans,poly-cis-Undecaprenyl phosphate => Undecaprenyl-diphospho-N-acetylmuramoyl-L-alanyl-D-glutamyl-meso-2,6-diaminopimeloyl-D-alanyl-D-alanine. UDP-N-acetylmuramoyl-L-alanyl-D-glutamyl-6-carboxy-L-lysyl-D-alanyl-D-alanine + di-trans,poly-cis-Undecaprenyl phosphate <=> UMP + Undecaprenyl-diphospho-N-acetylmuramoyl-L-alanyl-D-glutamyl-meso-2,6-diaminopimeloyl-D-alanyl-D-alanine (R05630, EC 2.7.8.13). Catalysed by phospho-N-acetylmuramoyl-pentapeptide-transferase: mraY.
- Undecaprenyl-diphospho-N-acetylmuramoyl-L-alanyl-D-glutamyl-meso-2,6-diaminopimeloyl-D-alanyl-D-alanine => Undecaprenyl-diphospho-N-acetylmuramoyl-(N-acetylglucosamine)-L-alanyl-D-glutamyl-meso-2,6-diaminopimeloyl-D-alanyl-D-alanine. Undecaprenyl-diphospho-N-acetylmuramoyl-L-alanyl-D-glutamyl-meso-2,6-diaminopimeloyl-D-alanyl-D-alanine + UDP-N-acetyl-alpha-D-glucosamine <=> Undecaprenyl-diphospho-N-acetylmuramoyl-(N-acetylglucosamine)-L-alanyl-D-glutamyl-meso-2,6-diaminopimeloyl-D-alanyl-D-alanine + UDP (R05032, EC 2.4.1.227). Catalysed by UDP-N-acetylglucosamine--N-acetylmuramyl-(pentapeptide) pyrophosphoryl-undecaprenol N-acetylglucosamine transferase: murG.
- UDP-N-acetyl-3-(1-carboxyvinyl)-D-glucosamine => UDP-N-acetylmuramate. UDP-N-acetylmuramate + NADP+ <=> UDP-N-acetyl-3-(1-carboxyvinyl)-D-glucosamine + NADPH + H+ (R03192, EC 1.3.1.98). Catalysed by UDP-N-acetylmuramate dehydrogenase: murB.
- D-Alanine <=> D-Alanyl-D-alanine. ATP + 2 D-Alanine <=> ADP + Orthophosphate + D-Alanyl-D-alanine (R01150, EC 6.3.2.4). Catalysed by D-alanine-D-alanine ligase: AADV58_15665.
- trans,trans-Farnesyl diphosphate => di-trans,poly-cis-Undecaprenyl diphosphate. trans,trans-Farnesyl diphosphate + 8 Isopentenyl diphosphate <=> di-trans,poly-cis-Undecaprenyl diphosphate + 8 Diphosphate (R06447, EC 2.5.1.31). Catalysed by undecaprenyl diphosphate synthase: uppS (AADV58_11015).
- di-trans,poly-cis-Undecaprenyl diphosphate => di-trans,poly-cis-Undecaprenyl phosphate. di-trans,poly-cis-Undecaprenyl diphosphate + H2O <=> di-trans,poly-cis-Undecaprenyl phosphate + Orthophosphate (R05627, EC 3.6.1.27). Catalysed by undecaprenyl-diphosphatase: AADV58_02940.

Other genes on the map:
- mtgA (AADV58_02965): (GenBank) monofunctional biosynthetic peptidoglycan transglycosylase [K03814; EC 2.4.99.28]
- AADV58_00450: penicillin-binding protein 1A [K05366; EC 2.4.99.28, 3.4.16.4]
- AADV58_16395: penicillin-binding protein 1A [K05366; EC 2.4.99.28, 3.4.16.4]
- pbpC (AADV58_07825): (GenBank) penicillin-binding protein 1C [K05367; EC 2.4.99.28]
- ftsW (AADV58_15680): (GenBank) putative lipid II flippase FtsW [K03588; EC 2.4.99.28]
- rodA (AADV58_00975): (GenBank) rod shape-determining protein RodA [K05837; EC 2.4.99.28]
- mrdA (AADV58_00970): (GenBank) penicillin-binding protein 2 [K05515; EC 3.4.16.4]
- AADV58_15705: penicillin-binding protein 2 [K03587; EC 3.4.16.4]
- AADV58_00060: D-alanyl-D-alanine carboxypeptidase family protein [K07258; EC 3.4.16.4]
- dacB (AADV58_16340): (GenBank) D-alanyl-D-alanine carboxypeptidase/D-alanyl-D-alanine-endopeptidase [K07259; EC 3.4.16.4, 3.4.21.-]
